Pathway: Carotenoid biosynthesis - Pistacia vera (pistachio)
KEGG pathway pvy00906
Organism: Pistacia vera (pistachio) (Eukaryotes > Plants > Eudicots > Sumac family)
Projected from a reference pathway through KEGG orthologs, so not all of it need apply to this organism.
Class: Metabolism > Metabolism of terpenoids and polyketides

## Lycopene biosynthesis, geranylgeranyl-PP => lycopene (module M00097, complete in this genome)
(1) Geranylgeranyl diphosphate => Prephytoene diphosphate. 2 Geranylgeranyl diphosphate <=> Diphosphate + Prephytoene diphosphate (R02065, EC 2.5.1.32). Catalysed by 15-cis-phytoene synthase: 116121141, 116121143, 116139360.
(2) Prephytoene diphosphate => 15-cis-Phytoene. Prephytoene diphosphate <=> Diphosphate + 15-cis-Phytoene (R04218, EC 2.5.1.32). Catalysed by 15-cis-phytoene synthase: 116121141, 116121143, 116139360.
(3) 15-cis-Phytoene => 15,9'-dicis-Phytofluene. 15-cis-Phytoene + Plastoquinone <=> 15,9'-dicis-Phytofluene + Plastoquinol (R09653, EC 1.3.5.5). Catalysed by 15-cis-phytoene desaturase: 116106846.
(4) 15,9'-dicis-Phytofluene => 9,15,9'-tricis-zeta-Carotene. 15,9'-dicis-Phytofluene + Plastoquinone <=> 9,15,9'-tricis-zeta-Carotene + Plastoquinol (R09654, EC 1.3.5.5). Catalysed by 15-cis-phytoene desaturase: 116106846.
(5) 9,15,9'-tricis-zeta-Carotene <=> 9,9'-dicis-zeta-Carotene (R09655, EC 5.2.1.12). Catalysed by zeta-carotene isomerase: 116112785, 116129121.
(6) 9,9'-dicis-zeta-Carotene => 7,9,9'-tricis-Neurosporene. 9,9'-dicis-zeta-Carotene + Quinone <=> 7,9,9'-tricis-Neurosporene + Hydroquinone (R09656, EC 1.3.5.6). Catalysed by zeta-carotene desaturase: 116133864.
(7) 7,9,9'-tricis-Neurosporene => 7,9,7',9'-tetracis-Lycopene. 7,9,9'-tricis-Neurosporene + Quinone <=> 7,9,7',9'-tetracis-Lycopene + Hydroquinone (R09658, EC 1.3.5.6). Catalysed by zeta-carotene desaturase: 116133864.
(8) 7,9,7',9'-tetracis-Lycopene <=> Lycopene (R07512, EC 5.2.1.13). Catalysed by prolycopene isomerase: 116118613, 116132822.
(9) From the product of step 2: 15-cis-Phytoene => all-trans-Phytofluene. Reaction R09692. No gene is listed for this step.
(10) all-trans-Phytofluene => all-trans-zeta-Carotene. all-trans-Phytofluene + Acceptor <=> all-trans-zeta-Carotene + Reduced acceptor (R04787, EC 1.3.5.5). Catalysed by 15-cis-phytoene desaturase: 116106846.
(11) all-trans-zeta-Carotene => all-trans-Neurosporene. all-trans-zeta-Carotene + Reduced acceptor + Oxygen <=> all-trans-Neurosporene + 2 H2O + Acceptor (R04798, EC 1.3.5.6). Catalysed by zeta-carotene desaturase: 116133864.
(12) all-trans-Neurosporene => Lycopene. all-trans-Neurosporene + Reduced acceptor + Oxygen <=> Lycopene + Acceptor + 2 H2O (R04800, EC 1.3.5.6). Catalysed by zeta-carotene desaturase: 116133864.

## Abscisic acid biosynthesis, plants, 9'-cis-neoxanthin/9-cis-violaxanthin => abscisic acid (module M00372, complete in this genome)
(1) 9'-cis-Neoxanthin => Xanthoxin. 9'-cis-Neoxanthin + Oxygen <=> Xanthoxin + C25-Allenic-apo-aldehyde (R06952, EC 1.13.11.51). Catalysed by 9-cis-epoxycarotenoid dioxygenase: 116105184, 116106273, 116130400, 116144404.
(2) New starting compound: 9-cis-Violaxanthin => Xanthoxin. 9-cis-Violaxanthin + Oxygen <=> Xanthoxin + C25-Epoxy-apo-aldehyde (R06953, EC 1.13.11.51). Catalysed by 9-cis-epoxycarotenoid dioxygenase: 116105184, 116106273, 116130400, 116144404.
(3) Xanthoxin => Abscisic aldehyde. Xanthoxin + NAD+ <=> Abscisic aldehyde + NADH + H+ (R06954, EC 1.1.1.288). Catalysed by xanthoxin dehydrogenase: 116143607.
(4) Abscisic aldehyde => Abscisate. Abscisic aldehyde + H2O + Oxygen <=> Abscisate + Hydrogen peroxide (R06957, EC 1.2.3.14). Catalysed by abscisic-aldehyde oxidase: 116130641.

## Lutein biosynthesis, plants, lycopene => lutein (module M01040, complete in this genome)
(1) Lycopene <=> delta-Carotene (R06963, EC 5.5.1.18). Catalysed by lycopene epsilon-cyclase: 116113694.
(2) delta-Carotene <=> alpha-Carotene (R06962, EC 5.5.1.19). Catalysed by lycopene beta-cyclase: 116114181, 116127371.
(3) alpha-Carotene => Zeinoxanthin. alpha-Carotene + 2 Reduced ferredoxin + H+ + Oxygen <=> Zeinoxanthin + 2 Oxidized ferredoxin + H2O (R07530, EC 1.14.15.24, 1.14.-.-). Catalysed by beta-carotene 3-hydroxylase: 116107134; beta-ring hydroxylase: 116107665.
(4) Zeinoxanthin => Lutein. Zeinoxanthin + [Reduced NADPH---hemoprotein reductase] + Oxygen <=> Lutein + [Oxidized NADPH---hemoprotein reductase] + H2O (R07531, EC 1.14.14.158). Catalysed by carotenoid epsilon hydroxylase: 116143852.

## Xanthophyll cycle (module M01046, complete in this genome)
(1) Violaxanthin => Antheraxanthin. Violaxanthin + Ascorbate <=> Antheraxanthin + Dehydroascorbate + H2O (R07178, EC 1.23.5.1). Catalysed by violaxanthin de-epoxidase: 116120711.
(2) Antheraxanthin => Zeaxanthin. Antheraxanthin + Ascorbate <=> Zeaxanthin + Dehydroascorbate + H2O (R07179, EC 1.23.5.1). Catalysed by violaxanthin de-epoxidase: 116120711.
(3) Zeaxanthin => Antheraxanthin. Zeaxanthin + 2 Reduced ferredoxin + 2 H+ + Oxygen <=> Antheraxanthin + 2 Oxidized ferredoxin + H2O (R06946, EC 1.14.15.21). Catalysed by zeaxanthin epoxidase: 116112416, 116133203.
(4) Antheraxanthin => Violaxanthin. Antheraxanthin + 2 Reduced ferredoxin + 2 H+ + Oxygen <=> Violaxanthin + 2 Oxidized ferredoxin + H2O (R06947, EC 1.14.15.21). Catalysed by zeaxanthin epoxidase: 116112416, 116133203.

## Zeaxanthin biosynthesis, lycopene => beta-carotene => zeaxanthin (module M01045, complete in this genome)
(1) Lycopene <=> gamma-Carotene (R05341, EC 5.5.1.19). Catalysed by lycopene beta-cyclase: 116114181, 116127371.
(2) gamma-Carotene <=> beta-Carotene (R03824, EC 5.5.1.19). Catalysed by lycopene beta-cyclase: 116114181, 116127371.
(3) beta-Carotene => beta-Cryptoxanthin. beta-Carotene + 2 Reduced ferredoxin + H+ + Oxygen <=> beta-Cryptoxanthin + 2 Oxidized ferredoxin + H2O (R07558, EC 1.14.15.24, 1.14.-.-). Catalysed by beta-carotene 3-hydroxylase: 116107134; beta-ring hydroxylase: 116107665.
(4) beta-Cryptoxanthin => Zeaxanthin. beta-Cryptoxanthin + 2 Reduced ferredoxin + H+ + Oxygen <=> Zeaxanthin + 2 Oxidized ferredoxin + H2O (R07559, EC 1.14.15.24, 1.14.-.-). Catalysed by beta-carotene 3-hydroxylase: 116107134; beta-ring hydroxylase: 116107665.

## Further reactions
* Canthaxanthin => Phoenicoxanthin. Canthaxanthin + 2 Reduced ferredoxin + H+ + Oxygen <=> Phoenicoxanthin + 2 Oxidized ferredoxin + H2O (R07568, EC 1.14.15.24). Catalysed by beta-carotene 3-hydroxylase: 116107134.
* Phoenicoxanthin => Astaxanthin. Phoenicoxanthin + 2 Reduced ferredoxin + H+ + Oxygen <=> Astaxanthin + 2 Oxidized ferredoxin + H2O (R07572, EC 1.14.15.24). Catalysed by beta-carotene 3-hydroxylase: 116107134.
* Prephytoene diphosphate => 15-cis-Phytoene. Prephytoene diphosphate <=> all-trans-Phytoene + Diphosphate (R07270, EC 2.5.1.32). Catalysed by 15-cis-phytoene synthase: 116121141, 116121143, 116139360.
* 15-cis-Phytoene => all-trans-Phytofluene. all-trans-Phytoene + Acceptor <=> all-trans-Phytofluene + Reduced acceptor (R04786, EC 1.3.5.5). Catalysed by 15-cis-phytoene desaturase: 116106846.
* all-trans-Neurosporene <=> beta-Zeacarotene (R04801, EC 5.5.1.19). Catalysed by lycopene beta-cyclase: 116114181, 116127371.
* beta-Zeacarotene <=> 7,8-Dihydro-beta-carotene (R07856, EC 5.5.1.19). Catalysed by lycopene beta-cyclase: 116114181, 116127371.
* Abscisate => 8'-Hydroxyabscisate. Abscisate + [Reduced NADPH---hemoprotein reductase] + Oxygen <=> 8'-Hydroxyabscisate + [Oxidized NADPH---hemoprotein reductase] + H2O (R07202, EC 1.14.14.137). Catalysed by (+)-abscisic acid 8'-hydroxylase: 116112994, 116118485, 116125636, 116130343, 116140873.
* Abscisate => Abscisic acid glucose ester. Abscisate + UDP-glucose <=> Abscisic acid glucose ester + UDP (R07575, EC 2.4.1.263). Catalysed by abscisate beta-glucosyltransferase: 116107750, 116114688.
* delta-Carotene <=> epsilon-Carotene (R07840, EC 5.5.1.18). Catalysed by lycopene epsilon-cyclase: 116113694.
* alpha-Carotene => alpha-Cryptoxanthin. alpha-Carotene + [Reduced NADPH---hemoprotein reductase] + Oxygen <=> alpha-Cryptoxanthin + [Oxidized NADPH---hemoprotein reductase] + H2O (R07850, EC 1.14.14.158). Catalysed by carotenoid epsilon hydroxylase: 116143852.
* alpha-Cryptoxanthin => Lutein. alpha-Cryptoxanthin + 2 Reduced ferredoxin + H+ + Oxygen <=> Lutein + 2 Oxidized ferredoxin + H2O (R07851, EC 1.14.15.24). Catalysed by beta-carotene 3-hydroxylase: 116107134.
* beta-Carotene <=> 9-cis-beta-Carotene (R10282, EC 5.2.1.14). Catalysed by beta-carotene isomerase: 116145871.
* 9-cis-beta-Carotene => 9-cis-10'-Apo-beta-carotenal. 9-cis-beta-Carotene + Oxygen <=> 9-cis-10'-Apo-beta-carotenal + beta-Ionone (R10557, EC 1.13.11.68). Catalysed by 9-cis-beta-carotene 9',10'-cleaving dioxygenase: 116117739.
* 9-cis-10'-Apo-beta-carotenal => Carlactone. 9-cis-10'-Apo-beta-carotenal + 2 Oxygen <=> Carlactone + (2E,4E,6E)-7-Hydroxy-4-methylhepta-2,4,6-trienal (R10558, EC 1.13.11.69). Catalysed by carlactone synthase / all-trans-10'-apo-beta-carotenal 13,14-cleaving dioxygenase: 116140704.
* Carlactone <=> (11R)-Carlactonoic acid (R13560). Catalysed by carlactone C-19 oxidase: 116143208.
* (11R)-Carlactonoic acid => (11R)-Methyl carlactonoate. (11R)-Carlactonoic acid + S-Adenosyl-L-methionine <=> (11R)-Methyl carlactonoate + S-Adenosyl-L-homocysteine (R13561, EC 2.1.1.-). Catalysed by carlactonoate methyltransferase: 116105462.
* (11R)-Methyl carlactonoate => (11R)-Hydroxymethyl carlactonoate. (11R)-Methyl carlactonoate + 2-Oxoglutarate + Oxygen <=> (11R)-Hydroxymethyl carlactonoate + Succinate + CO2 (R13562, EC 1.14.11.-). Catalysed by methylcarlactonoate oxidoreductase: 116132849.
* Echinenone => 3'-Hydroxyechinenone. Echinenone + 2 Reduced ferredoxin + H+ + Oxygen <=> 3'-Hydroxyechinenone + 2 Oxidized ferredoxin + H2O (R07561, EC 1.14.15.24). Catalysed by beta-carotene 3-hydroxylase: 116107134.
* 3'-Hydroxyechinenone => Adonixanthin. 3'-Hydroxyechinenone + 2 Reduced ferredoxin + H+ + Oxygen <=> Adonixanthin + 2 Oxidized ferredoxin + H2O (R07569, EC 1.14.15.24). Catalysed by beta-carotene 3-hydroxylase: 116107134.
* Echinenone => 3-Hydroxyechinenone. Echinenone + 2 Reduced ferredoxin + H+ + Oxygen <=> 3-Hydroxyechinenone + 2 Oxidized ferredoxin + H2O (R07562, EC 1.14.15.24). Catalysed by beta-carotene 3-hydroxylase: 116107134.
* 3-Hydroxyechinenone => Adonixanthin. 3-Hydroxyechinenone + 2 Reduced ferredoxin + H+ + Oxygen <=> Adonixanthin + 2 Oxidized ferredoxin + H2O (R07570, EC 1.14.15.24). Catalysed by beta-carotene 3-hydroxylase: 116107134.

## Modules complete in this genome
* Abscisic acid biosynthesis, plants, 9'-cis-neoxanthin/9-cis-violaxanthin => abscisic acid (M00372)
* Lycopene biosynthesis, geranylgeranyl-PP => lycopene (M00097)
* Lutein biosynthesis, plants, lycopene => lutein (M01040)
* Xanthophyll cycle (M01046)
* Zeaxanthin biosynthesis, lycopene => beta-carotene => zeaxanthin (M01045)
